GMP biosynthesis in Ideonella dechloratans

Class: Purine metabolism. Proteins placed by automatic annotation (unreviewed entries).

Sub-pathway: GMP from XMP (L-Gln route)
Step 1 of 1: GMP synthase (glutamine-hydrolyzing) (EC 6.3.5.2). Genes: guaA (F7Q92_12740, A0A643FDB5)
  XMP + L-glutamine + ATP + H2O = GMP + L-glutamate + AMP + diphosphate + 2 H(+) [RHEA:11680]
